# Chromatin organisation > post-translational histone modification > histone lysine methylation > class-I histone methyltransferase activities > PRC2 histone methylation complex > associated protein factors > histone H3 methylation reader (PWO)

Organism: Amborella trichopoda
Source: MapMan bin assignment (PLAZA 5.0)

Genes assigned to this bin (2):
- ATR0789G175
- ATR0829G126

Identifier: 12.3.3.2.1.2.6
Parent bin: Chromatin organisation > post-translational histone modification > histone lysine methylation > class-I histone methyltransferase activities > PRC2 histone methylation complex > associated protein factors
